Organism: Metarhizium hybridum. Proteins placed by automatic annotation (unreviewed entries).

Sub-pathway: D-glyceraldehyde 3-phosphate and acetaldehyde from 2-deoxy-alpha-D-ribose 1-phosphate
Step 2 of 2: deoxyribose-phosphate aldolase (EC 4.1.2.4). Genes: MAN_09575 (A0A0B4EYT5)
  2-deoxy-D-ribose 5-phosphate = D-glyceraldehyde 3-phosphate + acetaldehyde [RHEA:12821]

Not placed at a step:
Other members. Genes: MAN_07679 (A0A0B4EZD1)

Pathway: 2-deoxy-D-ribose 1-phosphate degradation (carbohydrate degradation) in Metarhizium hybridum.
